A KEGG organism pathway
Organism: Sceloporus undulatus (fence lizard) (Eukaryotes > Animals > Reptiles > Squamata)
Derived from the reference map by orthology, which does not show that the pathway is active here.

Genes:
  CDK7 (121921692): cyclin-dependent kinase 7 isoform X1 [K02202; EC 2.7.11.22, 2.7.11.23]
  TBP (121919685): TATA-box-binding protein [K03120]
  TBPL1 (121929368): TATA box-binding protein-like 1 [K03120]
  TBPL2 (121936577): TATA box-binding protein-like 2 [K03120]
  GTF2I (121916872): LOW QUALITY PROTEIN: general transcription factor II-I [K03121]
  GTF2A1 (121927017): transcription initiation factor IIA subunit 1 [K03122]
  GTF2A2 (121935685): transcription initiation factor IIA subunit 2 [K03123]
  GTF2B (121929681): transcription initiation factor IIB [K03124]
  TAF1 (121936179): transcription initiation factor TFIID subunit 1 isoform X1 [K03125; EC 2.3.1.48, 2.7.11.1]
  TAF12 (121915248): transcription initiation factor TFIID subunit 12 isoform X1 [K03126]
  TAF13 (121925039): transcription initiation factor TFIID subunit 13 [K03127]
  121927830: transcription initiation factor TFIID subunit 2 isoform X1 [K03128]
  121917411: LOW QUALITY PROTEIN: transcription initiation factor TFIID subunit 4B-like [K03129]
  121917449: transcription initiation factor TFIID subunit 4B-like [K03129]
  TAF4 (121929508): transcription initiation factor TFIID subunit 4 isoform X1 [K03129]
  TAF5L (121919475): TAF5-like RNA polymerase II p300/CBP-associated factor-associated factor 65 kDa subunit 5L [K03130]
  TAF5 (121925047): transcription initiation factor TFIID subunit 5 [K03130]
  TAF6L (121915966): TAF6-like RNA polymerase II p300/CBP-associated factor-associated factor 65 kDa subunit 6L [K03131]
  TAF6 (121932918): transcription initiation factor TFIID subunit 6 [K03131]
  TAF7L (121936311): transcription initiation factor TFIID subunit 7-like isoform X1 [K03132]
  TAF10 (121926897): transcription initiation factor TFIID subunit 10 [K03134]
  TAF11 (121927885): transcription initiation factor TFIID subunit 11 [K03135]
  GTF2E1 (121921369): general transcription factor IIE subunit 1 [K03136]
  GTF2E2 (121921390): transcription initiation factor IIE subunit beta [K03137]
  GTF2F1 (121924339): general transcription factor IIF subunit 1 [K03138]
  GTF2F2 (121925799): general transcription factor IIF subunit 2 isoform X1 [K03139; EC 5.6.2.-]
  GTF2H1 (121924886): general transcription factor IIH subunit 1 isoform X1 [K03141]
  GTF2H2 (121923534): general transcription factor IIH subunit 2 [K03142]
  GTF2H3 (121916531): general transcription factor IIH subunit 3 isoform X1 [K03143]
  GTF2H4 (121921605): general transcription factor IIH subunit 4 isoform X1 [K03144]
  CCNH (121922250): cyclin-H isoform X1 [K06634]
  MNAT1 (121919169): CDK-activating kinase assembly factor MAT1 isoform X1 [K10842]
  ERCC3 (121914555): general transcription and DNA repair factor IIH helicase subunit XPB [K10843; EC 5.6.2.4]
  ERCC2 (121916112): general transcription and DNA repair factor IIH helicase subunit XPD isoform X1 [K10844; EC 5.6.2.3]
  GTF2H5 (121935716): general transcription factor IIH subunit 5 [K10845]
  121933536: transcription initiation factor TFIID subunit 9-like [K14535]
  TAF8 (121928715): transcription initiation factor TFIID subunit 8 isoform X1 [K14649]
  TAF3 (121931268): transcription initiation factor TFIID subunit 3 isoform X1 [K14650]
  TAF15 (121916884): TATA-binding protein-associated factor 2N [K14651]

The pathway described above: Basal transcription factors - Sceloporus undulatus (fence lizard)
KEGG pathway sund03022
Class: Genetic Information Processing > Transcription
